Organism: Prasinoderma coloniale
Source: MapMan bin assignment (PLAZA 5.0)

Genes assigned to this bin (1):
- PRCOL_00006600

MapMan bin: Protein biosynthesis > translation initiation > Pre-Initiation Complex (PIC) module > eIF2 Met-tRNA binding factor activity > eIF2-GDP recycling complex (eIF2B) > component eIF2B-gamma
Identifier: 17.4.1.2.3.3
Parent bin: Protein biosynthesis > translation initiation > Pre-Initiation Complex (PIC) module > eIF2 Met-tRNA binding factor activity > eIF2-GDP recycling complex (eIF2B)
